Citrate cycle (TCA cycle) in Lelliottia amnigena
Subsystem of Lelliottia_amnigena_S32_bc32__testmultiplegenomes_RAST_fbamodel_SEED_model (TheMEMOLab/SalmonMicrobialGenomeAtlas_SMGA), a genome-scale metabolic model of Lelliottia amnigena. It holds 11 reactions and 19 genes.
The model file names no subsystems; reactions are grouped by the subsystem or pathway that their identifiers have in BiGG, VMH, KEGG or MetaCyc, so a group may be only a fragment of its pathway.

- NAD + L-Malate ⇌ NADH + Oxaloacetate + H+ in the cytosol_0. (S)-malate:NAD+ oxidoreductase (EC 1.1.1.299, 1.1.1.37), encoded by Lelliottia_amnigena_S32_bc32__testmultiplegenomes.RAST.CDS.3307.
- H2O + Acetyl-CoA + Oxaloacetate → CoA + H+ + Citrate in the cytosol_0. acetyl CoA oxaloacetate C acetyltransferase thioester hydrolysing (EC 2.3.3.1, 2.3.3.16, 2.3.3.3), encoded by Lelliottia_amnigena_S32_bc32__testmultiplegenomes.RAST.CDS.1119.
- Citrate ⇌ H2O + cis-Aconitate in the cytosol_0. citrate hydro lyase cis aconitate forming (EC 4.2.1.3, 4.2.1.4), encoded by (Lelliottia_amnigena_S32_bc32__testmultiplegenomes.RAST.CDS.5368 or Lelliottia_amnigena_S32_bc32__testmultiplegenomes.RAST.CDS.5369) or (Lelliottia_amnigena_S32_bc32__testmultiplegenomes.RAST.CDS.1727 or Lelliottia_amnigena_S32_bc32__testmultiplegenomes.RAST.CDS.1728).
- Isocitrate ⇌ H2O + cis-Aconitate in the cytosol_0. isocitrate hydro lyase cis aconitate forming (EC 4.2.1.3), encoded by (Lelliottia_amnigena_S32_bc32__testmultiplegenomes.RAST.CDS.5368 or Lelliottia_amnigena_S32_bc32__testmultiplegenomes.RAST.CDS.5369) or (Lelliottia_amnigena_S32_bc32__testmultiplegenomes.RAST.CDS.1728 or Lelliottia_amnigena_S32_bc32__testmultiplegenomes.RAST.CDS.1727).
- ATP + CoA + Succinate ⇌ ADP + Phosphate + Succinyl-CoA in the cytosol_0. Succinate:CoA ligase (ADP-forming) (EC 6.2.1.5), encoded by Lelliottia_amnigena_S32_bc32__testmultiplegenomes.RAST.CDS.1107 and Lelliottia_amnigena_S32_bc32__testmultiplegenomes.RAST.CDS.1108.
- Succinyl-CoA + Dihydrolipoamide ⇌ CoA + S-Succinyldihydrolipoamide in the cytosol_0. succinyl-CoA:enzyme N6-(dihydrolipoyl)lysine S-succinyltransferase (EC 2.3.1.61), encoded by Lelliottia_amnigena_S32_bc32__testmultiplegenomes.RAST.CDS.1109 or Lelliottia_amnigena_S32_bc32__testmultiplegenomes.RAST.CDS.1110.
- Lipoamide + 3-Carboxy-1-hydroxypropyl-ThPP ⇌ TPP + S-Succinyldihydrolipoamide in the cytosol_0. 3-Carboxy-1-hydroxypropyl-ThPP:lipoamde (EC 1.2.4.2), encoded by Lelliottia_amnigena_S32_bc32__testmultiplegenomes.RAST.CDS.1111 or Lelliottia_amnigena_S32_bc32__testmultiplegenomes.RAST.CDS.1112.
- 2-Oxoglutarate + TPP + H+ → CO2 + 3-Carboxy-1-hydroxypropyl-ThPP in the cytosol_0. 2-Oxoglutarate:Thiamin diphosphate 2-oxidoreductase(decarboxylating (EC 1.2.4.2), encoded by Lelliottia_amnigena_S32_bc32__testmultiplegenomes.RAST.CDS.1111 or Lelliottia_amnigena_S32_bc32__testmultiplegenomes.RAST.CDS.1112.
- L-Malate ⇌ H2O + Fumarate in the cytosol_0. S malate hydro lyase fumarate forming (EC 4.2.1.2), encoded by (Lelliottia_amnigena_S32_bc32__testmultiplegenomes.RAST.CDS.4895 or Lelliottia_amnigena_S32_bc32__testmultiplegenomes.RAST.CDS.4896) or Lelliottia_amnigena_S32_bc32__testmultiplegenomes.RAST.CDS.283 or Lelliottia_amnigena_S32_bc32__testmultiplegenomes.RAST.CDS.285.
- NADP + Isocitrate ⇌ NADPH + H+ + Oxalosuccinate in the cytosol_0. Isocitrate:NADP+ oxidoreductase (decarboxylating) (EC 1.1.1.42), encoded by Lelliottia_amnigena_S32_bc32__testmultiplegenomes.RAST.CDS.600 or Lelliottia_amnigena_S32_bc32__testmultiplegenomes.RAST.CDS.599 or Lelliottia_amnigena_S32_bc32__testmultiplegenomes.RAST.CDS.598.
- H+ + Oxalosuccinate → CO2 + 2-Oxoglutarate in the cytosol_0. oxalosuccinate carboxy lyase 2 oxoglutarate forming (EC 1.1.1.42, 4.1.1.-), encoded by Lelliottia_amnigena_S32_bc32__testmultiplegenomes.RAST.CDS.598 or Lelliottia_amnigena_S32_bc32__testmultiplegenomes.RAST.CDS.599 or Lelliottia_amnigena_S32_bc32__testmultiplegenomes.RAST.CDS.600.